RNA processing > RNA surveillance
Durio zibethinus, MapMan bin assignment (PLAZA 5.0)

Identifier: 16.4
Parent bin: RNA processing
Child terms with annotated genes: RNA processing > RNA surveillance > exosome complex (33); RNA processing > RNA surveillance > mRNA deadenylation-dependent decay (52); RNA processing > RNA surveillance > non-canonical RNA decapping and decay (4)

RNA processing > RNA surveillance > exosome complex (33):
Duzib106G0860, Duzib093G2205, Duzib147G0102, Duzib116G0766, Duzib150G1530, Duzib168G1011, Duzib192G0483, Duzib187G0443, Duzib168G0626, Duzib248G1400, Duzib093G1767, Duzib150G1015, Duzib138G1937, Duzib147G0840, Duzib168G0370, Duzib168G1383, Duzib132G0616, Duzib235G0774, Duzib177G0627, Duzib114G0194, Duzib177G0567, Duzib128G0888, Duzib170G0956, Duzib264G0721, Duzib170G0417,
Duzib177G0863, Duzib213G0391, Duzib147G1304, Duzib168G2218, Duzib248G0941, Duzib041G0809, Duzib041G0071, Duzib128G1716

RNA processing > RNA surveillance > mRNA deadenylation-dependent decay (52):
- Duzib041G0044
- Duzib068G1107
- Duzib079G0001
- Duzib093G0039
- Duzib093G0239
- Duzib093G0468
- Duzib093G1078
- Duzib093G1877
- Duzib106G0517
- Duzib106G0622
- Duzib106G0920
- Duzib106G1204
- Duzib106G1427
- Duzib106G1828
- Duzib114G0196
- Duzib116G0213
- Duzib128G0611
- Duzib128G1259
- Duzib133G0041
- Duzib133G0195
- Duzib133G1038
- Duzib138G0091
- Duzib138G0661
- Duzib138G1550
- Duzib138G1814
- Duzib150G0126
- Duzib150G0177
- Duzib150G0664
- Duzib150G1164
- Duzib168G0468
- Duzib168G1585
- Duzib168G1661
- Duzib168G1772
- Duzib168G1797
- Duzib170G0309
- Duzib170G0551
- Duzib170G0755
- Duzib170G0847
- Duzib170G1115
- Duzib170G1143
- Duzib177G0131
- Duzib192G0376
- Duzib211G0358
- Duzib213G0170
- Duzib213G0425
- Duzib235G0083
- Duzib268G0141
- Duzib268G0821
- Duzib268G1004
- Duzib268G1150
- Duzib268G1171
- Duzib268G1333

RNA processing > RNA surveillance > non-canonical RNA decapping and decay (4):
Duzib041G0621, Duzib068G0986, Duzib093G1078, Duzib168G2090
